Organism: Sula dactylatra. Proteins placed by automatic annotation (unreviewed entries).

Sub-pathway: S-adenosyl-L-methionine from L-methionine
Step 1 of 1: methionine adenosyltransferase (EC 2.5.1.6). Genes: Mat1a (SULDAC_R04916, A0A850ZSM8), Mat2a (SULDAC_R12346, A0A851A6N2)
  L-methionine + ATP + H2O = S-adenosyl-L-methionine + phosphate + diphosphate [RHEA:21080]

Pathway: S-adenosyl-L-methionine biosynthesis (amino-acid biosynthesis) in Sula dactylatra.
